Organism: Thermocrinis albus DSM 14484. Proteins placed by automatic annotation (unreviewed entries).

Member: lipid IVA 3-deoxy-D-manno-octulosonic acid transferase (EC 2.4.99.12). Genes: Thal_1472 (D3SMX1)
  lipid IVA (E. coli) + CMP-3-deoxy-beta-D-manno-octulosonate = alpha-Kdo-(2->6)-lipid IVA (E. coli) + CMP + H(+) [RHEA:28066]

Pathway: LPS core biosynthesis (bacterial outer membrane biogenesis) in Thermocrinis albus DSM 14484.
